One subsystem of Gut microbiome atlas model msp_0293, a genome-scale metabolic model of unclassified Bacteroides (metagenomic species pangenome msp_0293): 7 reactions.
The model file names no subsystems; reactions are grouped by the subsystem or pathway that their identifiers have in BiGG, VMH, KEGG or MetaCyc, so a group may be only a fragment of its pathway.

- ATP + D-Glucose => ADP + D-glucose-6-phosphate in the cytosol. ATP:D-glucose 6-phosphotransferase (EC 2.7.1.1, 2.7.1.2), no gene assigned.
- NADH + H+ + 2-Inosose => NAD + L-Inositol in the cytosol. myo-Inositol:NAD+ 2-oxidoreductase (EC 1.1.1.18), no gene assigned.
- H2O + Inositol 3-phosphate => Phosphate + H+ + L-Inositol in the cytosol. 1D-myo-Inositol 3-phosphate phosphahydrolase (EC 3.1.3.25), no gene assigned.
- Glucose-1-phosphate + TTP <=> PPi + dTDPglucose in the cytosol. dTTP:alpha-D-glucose-1-phosphate thymidylyltransferase (EC 2.7.7.24, 2.7.7.33), no gene assigned.
- dTDPglucose => H2O + dTDP-4-oxo-6-deoxy-D-glucose in the cytosol. dTDPglucose 4,6-hydro-lyase (EC 4.2.1.46), no gene assigned.
- dTDP-4-oxo-6-deoxy-D-glucose <=> dTDP-4-oxo-L-rhamnose in the cytosol. dTDP-4-dehydro-6-deoxy-D-glucose 3,5-epimerase (EC 5.1.3.13), no gene assigned.
- NADPH + H+ + dTDP-4-oxo-L-rhamnose => NADP + dTDP-rhamnose in the cytosol. dTDP-6-deoxy-L-mannose:NADP+ 4-oxidoreductase (EC 1.1.1.133), no gene assigned.

Subsystem: Streptomycin biosynthesis